Target: PKN2
Organism: Homo sapiens
Evidence: text mining, prediction, high-throughput screens or automatic expansion of pathway diagrams; not curated as such by hand
Identifier: Q16513
Protein name: Serine/threonine-protein kinase N2

Text-mined or predicted regulation:
CCNQ (Cyclin-Q) acts on PKN2 [RLIMS-P; PMID 27104747]
CSNK1E (Casein kinase I isoform epsilon) acts on PKN2 [NetworKIN; PMID 17570479]
CSNK2A2 (Casein kinase II subunit alpha') acts on PKN2 [NetworKIN; PMID 17570479]
EGF (Pro-epidermal growth factor) acts on PKN2 [BEL-Large-Corpus; PMID 17081983]
TP53 (Cellular tumor antigen p53) regulates transcription of PKN2 [PAZAR, DoRothEA confidence D; PMID 21394211]
Transcription factors without a cited paper, each regulates transcription of PKN2: ATF3, USF1 [ENCODE-proximal]; CEBPA, CTCF, E2F1, EGR1, ESR1, ETS1, FOS, FOXA1, GATA3, HNF4A, MITF, RUNX1, SOX2, SPI1, STAT1, TFAP2C [PAZAR, DoRothEA confidence D]; FOXK1 [ReMap, DoRothEA confidence D]; MYC [RegNetwork, TRED, DoRothEA confidence D]
Phosphorylation at Thr124 by CCNQ [RLIMS-P; PMID 27104747]
Phosphorylation at Ser583 by EGF [BEL-Large-Corpus; PMID 17081983]